Lanosterol biosynthesis in Cordyceps fumosorosea ARSEF 2679

Class: Terpene metabolism. Proteins placed by automatic annotation (unreviewed entries).

Sub-pathway: lanosterol from farnesyl diphosphate
Step 1 of 3: squalene synthase (EC 2.5.1.21). Genes: ISF_05245 (A0A167V576)
  2 (2E,6E)-farnesyl diphosphate + NADPH + H(+) = squalene + 2 diphosphate + NADP(+) [RHEA:32295]
  2 (2E,6E)-farnesyl diphosphate + NADH + H(+) = squalene + 2 diphosphate + NAD(+) [RHEA:32299]
Step 2 of 3: squalene monooxygenase (EC 1.14.14.17). Genes: ISF_05807 (A0A167TN31), ISF_04856 (A0A167VU21)
  squalene + reduced [NADPH--hemoprotein reductase] + O2 = (S)-2,3-epoxysqualene + oxidized [NADPH--hemoprotein reductase] + H2O + H(+) [RHEA:25282]
